A KEGG organism pathway
Organism: Stanieria cyanosphaera (Prokaryotes > Bacteria > Cyanobacteriota > Stanieria)
Genes are placed on KEGG's reference pathway by orthology. The organism may not use every step.

## Reactions
* Acetyl-CoA <=> Acetoacetyl-CoA. 2 Acetyl-CoA <=> CoA + Acetoacetyl-CoA (R00238, EC 2.3.1.9). Catalysed by acetyl-CoA C-acetyltransferase: Sta7437_4259.
* Succinate semialdehyde => Succinate. Succinate semialdehyde + NAD+ + H2O <=> Succinate + NADH + H+ (R00713, EC 1.2.1.16). Catalysed by succinate-semialdehyde dehydrogenase / glutarate-semialdehyde dehydrogenase: Sta7437_0490.
* Succinate semialdehyde => Succinate. Succinate semialdehyde + NADP+ + H2O <=> Succinate + NADPH + H+ (R00714, EC 1.2.1.16, 1.2.1.79). Catalysed by succinate-semialdehyde dehydrogenase / glutarate-semialdehyde dehydrogenase: Sta7437_0490.
* Succinate <=> Fumarate. Quinone + Succinate <=> Hydroquinone + Fumarate (R02164, EC 1.3.5.1). Catalysed by succinate dehydrogenase flavoprotein subunit: Sta7437_2571; succinate dehydrogenase iron-sulfur subunit: Sta7437_1415; succinate dehydrogenase cytochrome b subunit: Sta7437_1359.
* Pyruvate => Acetyl-CoA. Acetyl-CoA + Formate <=> CoA + Pyruvate (R00212, EC 2.3.1.54). Catalysed by formate C-acetyltransferase: Sta7437_0369.
* Pyruvate => (S)-2-Acetolactate. (S)-2-Acetolactate + CO2 <=> 2 Pyruvate (R00226, EC 2.2.1.6). Catalysed by acetolactate synthase I/II/III large subunit: Sta7437_4288, Sta7437_0659; acetolactate synthase I/III small subunit: Sta7437_4105.
* Diacetyl => (S)-Acetoin. Diacetyl + NADH + H+ <=> (S)-Acetoin + NAD+ (R09078, EC 1.1.1.304). Catalysed by meso-butanediol dehydrogenase / (S,S)-butanediol dehydrogenase / diacetyl reductase: Sta7437_4184.
* (S)-Acetoin <=> (S,S)-Butane-2,3-diol. (S,S)-Butane-2,3-diol + NAD+ <=> (S)-Acetoin + NADH + H+ (R03707, EC 1.1.1.76). Catalysed by meso-butanediol dehydrogenase / (S,S)-butanediol dehydrogenase / diacetyl reductase: Sta7437_4184.
* Butanal => Butanoyl-CoA. Butanal + CoA + NAD+ <=> Butanoyl-CoA + NADH + H+ (R01172, EC 1.2.1.10). Catalysed by acetaldehyde dehydrogenase / alcohol dehydrogenase: Sta7437_3319.
* meso-2,3-Butanediol <=> (R)-Acetoin. meso-2,3-Butanediol + NAD+ <=> (R)-Acetoin + NADH + H+ (R10505, EC 1.1.1.-). Catalysed by meso-butanediol dehydrogenase / (S,S)-butanediol dehydrogenase / diacetyl reductase: Sta7437_4184.

This pathway is Butanoate metabolism - Stanieria cyanosphaera.
KEGG pathway scs00650
Class: Metabolism > Carbohydrate metabolism
